# Pinene, camphor and geraniol degradation - Peribacillus psychrosaccharolyticus
KEGG pathway ppsr00907
Organism: Peribacillus psychrosaccharolyticus (Prokaryotes > Bacteria > Bacilli > Peribacillus)
The steps and any description are KEGG's general ones. This genome's genes are matched to them by orthology.
Class: Metabolism > Metabolism of terpenoids and polyketides

[Reactions]
* 3-Hydroxy-3-(4-methylpent-3-en-1-yl)glutaryl-CoA => 7-Methyl-3-oxo-6-octenoyl-CoA. 3-Hydroxy-3-(4-methylpent-3-en-1-yl)glutaryl-CoA <=> 7-Methyl-3-oxo-6-octenoyl-CoA + Acetate (R08090, EC 4.1.3.4). Catalysed by hydroxymethylglutaryl-CoA lyase: I6J18_05555.
* 7-Methyl-3-oxo-6-octenoyl-CoA => 5-Methylhex-4-enoyl-CoA. 7-Methyl-3-oxo-6-octenoyl-CoA + CoA <=> 5-Methylhex-4-enoyl-CoA + Acetyl-CoA (R08091, EC 2.3.1.16). Catalysed by acetyl-CoA acyltransferase: I6J18_10920, I6J18_16810.
* 5-Methyl-3-oxo-4-hexenoyl-CoA => 3-Methylcrotonyl-CoA. 5-Methyl-3-oxo-4-hexenoyl-CoA + CoA <=> 3-Methylcrotonyl-CoA + Acetyl-CoA (R08095, EC 2.3.1.16). Catalysed by acetyl-CoA acyltransferase: I6J18_10920, I6J18_16810.
